Pathway: Carbon fixation in photosynthetic organisms - Candidatus Mycosynbacter amalyticus
KEGG pathway mama00710
Organism: Candidatus Mycosynbacter amalyticus (Prokaryotes > Bacteria > Bacteria incertae sedis > Mycosynbacter)
Derived from the reference map by orthology, which does not show that the pathway is active here.
Only part of this genome's gene assignments is listed here.
Class: Metabolism > Energy metabolism

Reactions:
- 3-Phospho-D-glycerate => 3-Phospho-D-glyceroyl phosphate. ATP + 3-Phospho-D-glycerate <=> ADP + 3-Phospho-D-glyceroyl phosphate (R01512, EC 2.7.2.3). Catalysed by phosphoglycerate kinase: pgk (GII36_04500).
- 3-Phospho-D-glyceroyl phosphate => D-Glyceraldehyde 3-phosphate. D-Glyceraldehyde 3-phosphate + Orthophosphate + NAD+ <=> 3-Phospho-D-glyceroyl phosphate + NADH + H+ (R01061, EC 1.2.1.12). Catalysed by glyceraldehyde 3-phosphate dehydrogenase (phosphorylating): gap (GII36_03685).
- D-Fructose 6-phosphate + D-Glyceraldehyde 3-phosphate <=> D-Erythrose 4-phosphate + D-Xylulose 5-phosphate (R01067, EC 2.2.1.1). Catalysed by transketolase: GII36_03665.
- Sedoheptulose 7-phosphate + D-Glyceraldehyde 3-phosphate <=> D-Ribose 5-phosphate + D-Xylulose 5-phosphate (R01641, EC 2.2.1.1). Catalysed by transketolase: GII36_03665.
